# Glycine, serine and threonine metabolism - Methanofervidicoccus sp. A16
KEGG pathway metf00260
Organism: Methanofervidicoccus sp. A16 (Prokaryotes > Archaea > Methanobacteriota > Methanofervidicoccus)
Genes are placed on KEGG's reference pathway by orthology. The organism may not use every step.
Class: Metabolism > Amino acid metabolism

[Threonine biosynthesis, aspartate => homoserine => threonine (module M00018, complete in this genome)]
Step 1: L-Aspartate => 4-Phospho-L-aspartate. ATP + L-Aspartate <=> ADP + 4-Phospho-L-aspartate (R00480, EC 2.7.2.4). Catalysed by aspartate kinase: CFE53_03945.
Step 2: 4-Phospho-L-aspartate => L-Aspartate 4-semialdehyde. L-Aspartate 4-semialdehyde + Orthophosphate + NADP+ <=> 4-Phospho-L-aspartate + NADPH + H+ (R02291, EC 1.2.1.11). Catalysed by aspartate-semialdehyde dehydrogenase: asd (CFE53_03750).
Step 3: L-Aspartate 4-semialdehyde <=> L-Homoserine. L-Homoserine + NAD+ <=> L-Aspartate 4-semialdehyde + NADH + H+ (R01773, EC 1.1.1.3). Catalysed by homoserine dehydrogenase: CFE53_06745. Alternatively: L-Homoserine + NADP+ <=> L-Aspartate 4-semialdehyde + NADPH + H+ (R01775, EC 1.1.1.3). Catalysed by homoserine dehydrogenase: CFE53_06745.
Step 4: L-Homoserine => O-Phospho-L-homoserine. ATP + L-Homoserine <=> ADP + O-Phospho-L-homoserine (R01771, EC 2.7.1.39). Catalysed by homoserine kinase: CFE53_03545.
Step 5: O-Phospho-L-homoserine => L-Threonine. O-Phospho-L-homoserine + H2O <=> L-Threonine + Orthophosphate (R01466, EC 4.2.3.1). Catalysed by threonine synthase: CFE53_05565.

[Serine biosynthesis, glycerate-3P => serine (module M00020, partly present)]
Step 1: 3-Phospho-D-glycerate <=> 3-Phosphonooxypyruvate. 3-Phospho-D-glycerate + NAD+ <=> 3-Phosphonooxypyruvate + NADH + H+ (R01513, EC 1.1.1.95). Catalysed by D-3-phosphoglycerate dehydrogenase / 2-oxoglutarate reductase: CFE53_06715.
Step 2: 3-Phosphonooxypyruvate <=> O-Phospho-L-serine. Reaction R04173. No gene is listed for this step.
Step 3: O-Phospho-L-serine => L-Serine. O-Phospho-L-serine + H2O <=> L-Serine + Orthophosphate (R00582, EC 3.1.3.3). Catalysed by phosphoserine phosphatase: serB (CFE53_01550).

[Further reactions]
L-Serine => L-Tryptophan. L-Serine + Indoleglycerol phosphate <=> L-Tryptophan + D-Glyceraldehyde 3-phosphate + H2O (R02722, EC 4.2.1.20). Catalysed by tryptophan synthase alpha chain: CFE53_03505; tryptophan synthase beta chain: trpB (CFE53_03500).
2-Phospho-D-glycerate <=> 3-Phospho-D-glycerate (R01518, EC 5.4.2.12). Catalysed by 2,3-bisphosphoglycerate-independent phosphoglycerate mutase: CFE53_03000.

[Modules complete in this genome]
Threonine biosynthesis, aspartate => homoserine => threonine (M00018)
